Menaquinone biosynthesis in Mesorhizobium sanjuanii

Class: Quinol/quinone metabolism. Proteins placed by automatic annotation (unreviewed entries).

Sub-pathway: menaquinol from 1,4-dihydroxy-2-naphthoate
Step 2 of 2: demethylmenaquinone methyltransferase (EC 2.1.1.163); 2-methoxy-6-polyprenyl-1,4-benzoquinol methylase (EC 2.1.1.201). Genes: ubiE (CN311_09130, A0A2A6FJ51)
  a 2-demethylmenaquinol + S-adenosyl-L-methionine = a menaquinol + S-adenosyl-L-homocysteine + H(+) [RHEA:42640]
  a 2-methoxy-6-(all-trans-polyprenyl)benzene-1,4-diol + S-adenosyl-L-methionine = a 5-methoxy-2-methyl-3-(all-trans-polyprenyl)benzene-1,4-diol + S-adenosyl-L-homocysteine + H(+) [RHEA:28286]
